Organism: Microcella alkalica. Proteins placed by automatic annotation (unreviewed entries).

Sub-pathway: IMP from hypoxanthine
Step 1 of 1: hypoxanthine phosphoribosyltransferase (EC 2.4.2.8). Genes: FHX53_001943 (A0A839E6P7)
  GMP + diphosphate = guanine + 5-phospho-alpha-D-ribose 1-diphosphate [RHEA:25424]
  IMP + diphosphate = hypoxanthine + 5-phospho-alpha-D-ribose 1-diphosphate [RHEA:17973]

Pathway: IMP biosynthesis via salvage pathway (purine metabolism) in Microcella alkalica.
